Organism: Beta vulgaris subsp. vulgaris
Source: MapMan bin assignment (MapMan store resource 534)

Scaffold component (1):
bv6_154150_rckd

Substrate adaptor activities (22):
bv1_003710_pzdo, bv1_010330_akxd, bv2_025440_rmxq, bv2_029750_ztui, bv2_043970_zonf, bv3_058930_ooaq, bv4_091080_gehh, bv5_099550_scjc, bv5_109530_cice, bv5_124160_nuqd, bv5_124170_uuki, bv6_127900_qzuu, bv6_128050_wyot, bv6_128090_emwq, bv7_159950_onqi, bv7_164450_fttt, bv7_167550_cfuw, bv7_171670_dftq, bv7_176960_ycar, bv8_189750_honk, bv9_203500_jrio, bv9_221680_ffqx

MapMan bin: Protein homeostasis > ubiquitin-proteasome system > ubiquitin-fold protein conjugation > Cullin-based ubiquitylation complexes > CUL3-BTB E3 ubiquitin ligase complexes
Identifier: 19.2.2.8.2
Parent bin: Protein homeostasis > ubiquitin-proteasome system > ubiquitin-fold protein conjugation > Cullin-based ubiquitylation complexes
Child terms with annotated genes: Protein homeostasis > ubiquitin-proteasome system > ubiquitin-fold protein conjugation > Cullin-based ubiquitylation complexes > CUL3-BTB E3 ubiquitin ligase complexes > scaffold component CUL3 (1); Protein homeostasis > ubiquitin-proteasome system > ubiquitin-fold protein conjugation > Cullin-based ubiquitylation complexes > CUL3-BTB E3 ubiquitin ligase complexes > BTB/POZ substrate adaptor activities (22)
